Organism: Physcomitrium patens
Source: MapMan bin assignment (MapMan store resource 542)

Genes assigned to this bin (2):
- pp3c15_15980v3.1
- pp3c9_15980v3.1

MapMan bin: Multi-process regulation > G-protein-dependent signalling > G-protein coupled receptor (GPCR)
Identifier: 27.9.1
Parent bin: Multi-process regulation > G-protein-dependent signalling
